HCN channels

Organism: Bos taurus
Source: Reactome R-BTA-1296061; GO: potassium ion transmembrane transport (GO:0071805)

Inferred computationally, by protein orthology, from the curated human pathway; names of forms and residue numbers follow that pathway's proteins.

Parent pathway: Potassium Channels

Evidence (PubMed): 20213494, 19584315

Steps (the source gives no order; links and order are inferred where one step's product is used by another):

Step 1. Binding of cAMP to HCN channels
Inputs: cAMP [cytosol] + HCNs [plasma membrane]
Outputs: HCNs:cAMP [plasma membrane]
Where:
  cAMP = 3',5'-cyclic AMP(1-)
  HCNs = any of HCN channel Homomer of subunit HCN1, HCN channel Homomer of subunit HCN3, HCN channel Homomer of subunit HCN4, HCN channel Homomer of subunt HCN2
  HCN channel Homomer of subunit HCN1 = complex of 4 HCN1
  HCN channel Homomer of subunit HCN3 = complex of 4 HCN3
  HCN channel Homomer of subunit HCN4 = complex of 4 HCN4
  HCN channel Homomer of subunt HCN2 = complex of 4 F1MW86
  HCNs:cAMP = complex of cAMP, HCNs
Evidence (PubMed): 11328811
Leads to: step 2, step 3

Step 2. Activation of HCN channels
Inputs: K+ [cytosol]
Outputs: K+ [extracellular region]
Catalyst: HCNs:cAMP [plasma membrane], monoatomic cation channel activity
Evidence (PubMed): 11328811

Step 3. HCNs:cAMP bind SNIs
Inputs: SNIs [extracellular region] + HCNs:cAMP [plasma membrane]
Outputs: HCNs:cAMP:SNIs [plasma membrane]
Where:
  SNIs = any of S-16257, cilobradine, zatebradine
  S-16257 = ivabradine [Guide to Pharmacology:2357]
  cilobradine = Cilobradine [Guide to Pharmacology:2355]
  zatebradine = zatebradine [Guide to Pharmacology:2358]
  HCNs:cAMP:SNIs = complex of SNIs, HCNs:cAMP
Evidence (PubMed): 22091830, 32244431, 27475447, 23229858, 32901791, 16387796, 30996800

Members (4): F1MW86, HCN1, HCN3, HCN4